Organism: Mesorhizobium hawassense. Proteins placed by automatic annotation (unreviewed entries).

Sub-pathway: L-methionine from S-methyl-5-thio-alpha-D-ribose 1-phosphate
Step 1 of 6: S-methyl-5-thioribose-1-phosphate isomerase (EC 5.3.1.23). Genes: mtnA (DPM33_01855, A0A330HY91)
  5-(methylsulfanyl)-alpha-D-ribose 1-phosphate = 5-(methylsulfanyl)-D-ribulose 1-phosphate [RHEA:19989]
  5-deoxy-alpha-D-ribose 1-phosphate = 5-deoxy-D-ribulose 1-phosphate [RHEA:61296]

Pathway: L-methionine biosynthesis via salvage pathway (amino-acid biosynthesis) in Mesorhizobium hawassense.
